# Haemophilus influenzae CHBN-IV-1

Carbohydrate-active enzymes of this genome, by CAZy family (locus or protein name [GenBank protein]).
Taxonomy ID: 727
Lineage: cellular organisms; Bacteria; Pseudomonadati; Pseudomonadota; Gammaproteobacteria; Pasteurellales; Pasteurellaceae; Haemophilus
Glycoside Hydrolases (GH) in 13 proteins; GlycosylTransferases (GT) in 34 proteins; Carbohydrate Esterases (CE) in 2 proteins; Carbohydrate-Binding Modules (CBM) in 4 proteins

GH3
  CHBNIV1_09270 [BBF10566.1]
  CHBNIV1_00330 (NagZ) [BBF09672.1]
GH19
  CHBNIV1_13060 [BBF10945.1]
  CHBNIV1_14460 [BBF11085.1]
GH23
  CHBNIV1_01710 (SlT) [BBF09810.1]
  CHBNIV1_07490 (MltF) [BBF10388.1]
  CHBNIV1_02430 (MltC) [BBF09882.1]
GH24
  CHBNIV1_11440 [BBF10783.1]
GH77
  CHBNIV1_13660 (MalQ) [BBF11005.1]
GH102
  CHBNIV1_08600 (MltA) [BBF10499.1]
GHnc
  CHBNIV1_05330 (MltG) [BBF10172.1]
GT2
  CHBNIV1_14940 [BBF11133.1]
  CHBNIV1_10220 [BBF10661.1]
  CHBNIV1_03390 [BBF09978.1]
  CHBNIV1_01310 [BBF09770.1]
  CHBNIV1_10210 [BBF10660.1]
  CHBNIV1_01300 [BBF09769.1]
GT4
  CHBNIV1_04540 [BBF10093.1]
  CHBNIV1_10190 [BBF10658.1]
GT5
  CHBNIV1_13620 (GlgA) [BBF11001.1]
GT8
  CHBNIV1_07250 [BBF10364.1]
  CHBNIV1_07530 (fragment) [BBF10392.1]
GT9
  CHBNIV1_04810 [BBF10120.1]
  CHBNIV1_07220 (OpsX) [BBF10361.1]
  CHBNIV1_16800 (RfaF) [BBF11319.1]
GT19
  CHBNIV1_17260 (LpxB) [BBF11365.1]
GT25
  CHBNIV1_04550 [BBF10094.1]
  CHBNIV1_04520 (Lex1) (fragment) [BBF10091.1]
  CHBNIV1_10200 [BBF10659.1]
  CHBNIV1_04510 (fragment) [BBF10090.1]
  CHBNIV1_02500 [BBF09889.1]
  CHBNIV1_02390 [BBF09878.1]
GT28
  CHBNIV1_16510 (MurG) [BBF11290.1]
GT30
  CHBNIV1_03400 (WaaA) [BBF09979.1]
GT35
  CHBNIV1_13610 (GlgP) [BBF11000.1]
GT42
  CHBNIV1_01360 [BBF09775.1]
  CHBNIV1_06350 [BBF10274.1]
GT51
  CHBNIV1_09970 (MrcB) [BBF10636.1]
  CHBNIV1_05500 (MrcA) [BBF10189.1]
  CHBNIV1_01690 (MtgA) [BBF09808.1]
GT52
  CHBNIV1_10180 (LsT) [BBF10657.1]
GT100
  CHBNIV1_01290 [BBF09768.1]
GT119
  CHBNIV1_16520 (FtsW) [BBF11291.1]
  CHBNIV1_09460 (MrdB) [BBF10585.1]
GT121
  CHBNIV1_01260 [BBF09765.1]
CE9
  CHBNIV1_08390 (NagA) [BBF10478.1]
CE11
  CHBNIV1_16450 (LpxC) [BBF11284.1]
CBM48+GH13
  CHBNIV1_13640 (GlgX) [BBF11003.1]
  CHBNIV1_13650 (GlgB) [BBF11004.1]
CBM50
  CHBNIV1_02970 (LppB) [BBF09936.1]
CBM50+CBM50
  CHBNIV1_09110 (AmiB) [BBF10550.1]